Organism: Borreliella japonica. Proteins placed by automatic annotation (unreviewed entries).

Member: apolipoprotein N-acyltransferase (EC 2.3.1.269). Genes: lnt (SAMN02983004_00615, A0A1G4PLE7)
  N-terminal S-1,2-diacyl-sn-glyceryl-L-cysteinyl-[lipoprotein] + a glycerophospholipid = N-acyl-S-1,2-diacyl-sn-glyceryl-L-cysteinyl-[lipoprotein] + a 2-acyl-sn-glycero-3-phospholipid + H(+) [RHEA:48228]

Pathway: lipoprotein biosynthesis (N-acyl transfer) (protein modification) in Borreliella japonica.
